# RNA biosynthesis > transcriptional regulation > transcriptional repression > transcriptional co-repressor (TPL/TPR)

Organism: Secale cereale
Source: MapMan bin assignment (PLAZA 5.0)

Genes assigned to this bin (3):
- GWHGASIY038409
- GWHGASIY039386
- GWHGASIY014657

Identifier: 15.5.51.1
Parent bin: RNA biosynthesis > transcriptional regulation > transcriptional repression
